pyrimidine deoxyribonucleotides de novo biosynthesis II

Organism: Zea mays Ki3
Source: MaizeGDB_E2P2_Ki3 E2P2 pathway table (computationally predicted pathway/genome database)

Identifier: PWY-7187
Pathway class: Pyrimidine Deoxyribonucleotide De Novo Biosynthesis
Part of: superpathway of pyrimidine deoxyribonucleotides de novo biosynthesis (E. coli)
Linked pathways: dCTP -> pyrimidine deoxyribonucleotides de novo biosynthesis I
Evidence in the reference record: experimental

Reactions in order:
1. formate + CTP + H+ => dCTP + CO2 + H2O (EC 1.1.98.6; RXN0-723)
   no enzyme is linked to this step in the database
2. H+ + H2O + dCTP => ammonium + dUTP (EC 3.5.4.13; DCTP-DEAM-RXN)
   no enzyme is linked to this step in the database
3. formate + UTP + H+ => dUTP + CO2 + H2O (EC 1.1.98.6; RXN0-724)
   no enzyme is linked to this step in the database
4. dUTP + H2O => H+ + dUMP + diphosphate (EC 3.6.1.23, 3.6.1.9; DUTP-PYROP-RXN)
   enzyme: dUTP diphosphatase, encoded by Zm00029ab053900
   follows step 2
5. a 5,10-methylenetetrahydrofolate + dUMP => dTMP + a 7,8-dihydrofolate (EC 2.1.1.45; THYMIDYLATESYN-RXN)
   enzyme: thymidylate synthase, encoded by Zm00029ab116160, Zm00029ab175590
6. ATP + dTMP => ADP + dTDP (EC 2.7.4.12, 2.7.4.13, 2.7.4.9; DTMPKI-RXN)
   no enzyme is linked to this step in the database
7. ATP + dTDP => ADP + dTTP (EC 2.7.4.6; DTDPKIN-RXN)
   enzyme: nucleoside-diphosphate kinase, encoded by Zm00029ab024080, Zm00029ab083600, Zm00029ab189010, Zm00029ab311980, Zm00029ab337130, Zm00029ab360580, Zm00029ab428040

Genes (10): Zm00029ab053900, Zm00029ab116160, Zm00029ab175590, Zm00029ab024080, Zm00029ab083600, Zm00029ab189010, Zm00029ab311980, Zm00029ab337130, Zm00029ab360580, Zm00029ab428040
